Organism: Chara braunii
Source: MapMan bin assignment (PLAZA 5.0)

Genes assigned to this bin (1):
- CBR_g4447

MapMan bin: RNA processing > RNA surveillance > mRNA deadenylation-dependent decay > mRNA deadenylation > CCR4-NOT complex > component NOT4
Identifier: 16.4.2.1.2.6
Parent bin: RNA processing > RNA surveillance > mRNA deadenylation-dependent decay > mRNA deadenylation > CCR4-NOT complex
